A KEGG organism pathway
Organism: Tyto alba (Barn owl) (Eukaryotes > Animals > Birds > Strigiformes)
Genes are placed on KEGG's reference pathway by orthology. The organism may not use every step.

Reactions
  L-Selenocysteine => L-Alanine + Hydrogen selenide. L-Selenocysteine + Reduced acceptor <=> Hydrogen selenide + L-Alanine + Acceptor (R03599, EC 4.4.1.16). Catalysed by selenocysteine lyase: SCLY (116961480).
  Hydrogen selenide => Selenophosphoric acid. ATP + Hydrogen selenide + H2O <=> AMP + Selenophosphoric acid + Orthophosphate (R03595, EC 2.7.9.3). Catalysed by selenide, water dikinase: SEPHS1 (104361729).
  O-Phosphoseryl-tRNA(Sec) + Selenophosphoric acid => L-Selenocysteinyl-tRNA(Sec). O-Phosphoseryl-tRNA(Sec) + Selenophosphoric acid + H2O <=> L-Selenocysteinyl-tRNA(Sec) + 2 Orthophosphate (R08224, EC 2.9.1.2). Catalysed by O-phospho-L-seryl-tRNASec:L-selenocysteinyl-tRNA synthase: SEPSECS (104364276).
  Selenate => Adenylyl selenate. ATP + Selenate <=> Diphosphate + Adenylyl selenate (R04929, EC 2.7.7.4). Catalysed by 3'-phosphoadenosine 5'-phosphosulfate synthase: PAPSS1 (104356983), PAPSS2 (104359161).
  Se-Methyl-L-selenocysteine => Methaneselenol. Se-Methyl-L-selenocysteine + H2O <=> Pyruvate + Ammonia + Methaneselenol (R09366, EC 4.4.1.1, 4.4.1.13). Catalysed by kynurenine---oxoglutarate transaminase / cysteine-S-conjugate beta-lyase / glutamine---phenylpyruvate transaminase: KYAT3 (104360577), KYAT1 (104365839); cystathionine gamma-lyase: CTH (104364183).
  Se-Methyl-L-selenocysteine => Methylselenopyruvate. Se-Methyl-L-selenocysteine + 4-Methylthio-2-oxobutanoic acid <=> Methylselenopyruvate + L-Methionine (R09373, EC 2.6.1.-). Catalysed by kynurenine---oxoglutarate transaminase / cysteine-S-conjugate beta-lyase / glutamine---phenylpyruvate transaminase: KYAT3, KYAT1.
  L-Selenocystathionine => Selenohomocysteine. L-Selenocystathionine + H2O <=> Selenohomocysteine + Ammonia + Pyruvate (R04941, EC 4.4.1.13). Catalysed by kynurenine---oxoglutarate transaminase / cysteine-S-conjugate beta-lyase / glutamine---phenylpyruvate transaminase: KYAT3, KYAT1.
  Selenohomocysteine => L-Selenomethionine. Selenohomocysteine + 5-Methyltetrahydropteroyltri-L-glutamate <=> L-Selenomethionine + Tetrahydropteroyltri-L-glutamate (R09365, EC 2.1.1.13). Catalysed by 5-methyltetrahydrofolate--homocysteine methyltransferase: MTR (104355782).
  L-Selenomethionine => Methaneselenol. L-Selenomethionine + H2O <=> Methaneselenol + Ammonia + 2-Oxobutanoate (R04770, EC 4.4.1.1). Catalysed by cystathionine gamma-lyase: CTH.
  L-Selenomethionine => Selenomethionyl-tRNA(Met). ATP + L-Selenomethionine + tRNA(Met) <=> AMP + Diphosphate + Selenomethionyl-tRNA(Met) (R04773, EC 6.1.1.10). Catalysed by methionyl-tRNA synthetase: MARS1 (104361600), MARS2 (104362243), 122153815.
  Selenite => Hydrogen selenide. Hydrogen selenide + 3 NADP+ + 3 H2O <=> Selenite + 3 NADPH + 5 H+ (R03596, EC 1.8.1.9). Catalysed by thioredoxin reductase (NADPH): TXNRD2 (104355889), TXNRD3 (104366654), TXNRD1 (104367388).
  L-Seryl-tRNA(Sec) => O-Phosphoseryl-tRNA(Sec). L-Seryl-tRNA(Sec) + ATP <=> O-Phosphoseryl-tRNA(Sec) + ADP (R08223, EC 2.7.1.164). Catalysed by O-phosphoseryl-tRNA(Sec) kinase: PSTK (104363955).
  Methylselenic acid => Methaneselenol. 2 NADPH + 2 H+ + Methylselenic acid <=> 2 NADP+ + 2 H2O + Methaneselenol (R09372, EC 1.8.1.9). Catalysed by thioredoxin reductase (NADPH): TXNRD2, TXNRD3, TXNRD1.

The pathway described above: Selenocompound metabolism - Tyto alba (Barn owl)
KEGG pathway tala00450
Class: Metabolism > Metabolism of other amino acids
